Starch and sucrose metabolism - Borrelia puertoricensis
KEGG pathway bpur00500
Organism: Borrelia puertoricensis (Prokaryotes > Bacteria > Spirochaetota > Borrelia)
Genes are placed on KEGG's reference pathway by orthology. The organism may not use every step.
Class: Metabolism > Carbohydrate metabolism

Reactions
D-Glucose 1-phosphate => UDP-glucose. UTP + D-Glucose 1-phosphate <=> Diphosphate + UDP-glucose (R00289, EC 2.7.7.9). Catalysed by UTP--glucose-1-phosphate uridylyltransferase: bpuSUM_000203, bpuSUM_001816.
Starch => D-Glucose 1-phosphate. Starch + Orthophosphate <=> Amylose + D-Glucose 1-phosphate (R02111, EC 2.4.1.1). Catalysed by 4-alpha-glucanotransferase: malQ (bpuSUM_000161).
D-Glucose 1-phosphate <=> D-Glucose 6-phosphate (R08639, EC 5.4.2.2). Catalysed by phosphoglucomutase: bpuSUM_000006, bpuSUM_000863, bpuSUM_001467.
D-Glucose 6-phosphate <=> D-Fructose 6-phosphate (R00771, EC 5.3.1.9). Catalysed by glucose-6-phosphate isomerase: bpuSUM_000736.
alpha,alpha-Trehalose => alpha,alpha'-Trehalose 6-phosphate. alpha,alpha-Trehalose + Protein N(pi)-phospho-L-histidine <=> alpha,alpha'-Trehalose 6-phosphate + Protein histidine (R02780, EC 2.7.1.201). Catalysed by sugar PTS system EIIA component: crr (bpuSUM_000561).
Maltose => Maltose 6'-phosphate. Protein N(pi)-phospho-L-histidine + Maltose <=> Protein histidine + Maltose 6'-phosphate (R04111, EC 2.7.1.208). Catalysed by sugar PTS system EIIA component: crr; maltose/glucose PTS system EIICB component: bpuSUM_000116, bpuSUM_000651, bpuSUM_001829, bpuSUM_001830.
Maltose => D-Glucose + Amylose. Amylose + n D-Glucose <=> n Maltose (R05196, EC 2.4.1.25). Catalysed by 4-alpha-glucanotransferase: malQ.
